Pathway: RNA degradation - Streptomyces rectiverticillatus
KEGG pathway srk03018
Organism: Streptomyces rectiverticillatus (Prokaryotes > Bacteria > Actinomycetota > Streptomyces)
The steps and any description are KEGG's general ones. This genome's genes are matched to them by orthology.
Class: Genetic Information Processing > Folding, sorting and degradation

The correct processing, quality control and turnover of cellular RNA molecules are critical to many aspects in the expression of genetic information. In eukaryotes, two major pathways of mRNA decay exist and both pathways are initiated by poly(A) shortening of the mRNA. In the 5' to 3' pathway, this is followed by decapping which then permits the 5' to 3' exonucleolytic degradation of transcripts. In the 3' to 5' pathway, the exosome, a large multisubunit complex, plays a key role. The exosome exists in archaeal cells, too. In bacteria, endoribonuclease E, a key enzyme involved in RNA decay and processing, organizes a protein complex called degradosome. RNase E or R interacts with the phosphate-dependent exoribonuclease polynucleotide phosphorylase, DEAD-box helicases, and additional factors in the RNA-degrading complex.

Genes
- FGW37_10905: ribonuclease E/G [K08300; EC 3.1.26.12]
- FGW37_12915: phosphopyruvate hydratase [K01689; EC 4.2.1.11]
- FGW37_24090: polyribonucleotide nucleotidyltransferase [K00962; EC 2.7.7.8]
- recQ (FGW37_13530): DNA helicase RecQ [K03654; EC 5.6.2.4]
- FGW37_24460: RecQ family ATP-dependent DNA helicase [K03654; EC 5.6.2.4]
- FGW37_22520: transcription termination factor Rho [K03628]
- FGW37_24130: ribonuclease J [K12574; EC 3.1.-.-]
- dnaK (FGW37_15620): molecular chaperone DnaK [K04043]
- groL (FGW37_13930): chaperonin GroEL [K04077; EC 5.6.1.7]
- groL (FGW37_19395): chaperonin GroEL [K04077; EC 5.6.1.7]
- FGW37_19060: RNA degradosome polyphosphate kinase [K00937; EC 2.7.4.1]
- FGW37_16680: CCA tRNA nucleotidyltransferase [K00970; EC 2.7.7.19]
